Target: UBE3C
Organism: Homo sapiens
Evidence: text mining, prediction, high-throughput screens or automatic expansion of pathway diagrams; not curated as such by hand
Identifier: Q15386
Protein name: Ubiquitin-protein ligase E3C

Text-mined or predicted regulation:
1. Transcription factors without a cited paper, each regulates transcription of UBE3C: CEBPA, CTCF, E2F1, E2F4, ESR1, FOS, FOXA1, GATA2, GATA3, HNF4A, RUNX1, STAT1, ZNF263 [PAZAR, DoRothEA confidence D]; EGR1 [ENCODE-proximal, PAZAR, DoRothEA confidence D]; FOXJ2, GLYR1, MAFB, MYCN, NR5A2, PDX1, TFAP2A, ZNF143, ZNF197, ZNF766 [ReMap, DoRothEA confidence D]; FOXP1 [JASPAR, PAZAR, ReMap, DoRothEA confidence B]; TFAP2C [JASPAR, PAZAR, DoRothEA confidence C]